Cobalamine/B12 biosynthesis in Desulfomicrobium baculatum DSM 4028

Genome GCF_000023225.1 (Thermodesulfobacteriota); 18 of 24 orthologous groups present.

- CysG, Uroporphyrinogen-III C-methyltransferase (COG0007; EC 2.1.1.107): DBAC_RS12265 (WP_015774617.1, 502 aa)
  uroporphyrinogen III + 2 S-adenosyl-L-methionine = precorrin-2 + 2 S-adenosyl-L-homocysteine + H(+)
- CobF, Precorrin-2 methylase (COG2243; EC 2.1.1.130): DBAC_RS08600 (WP_015773896.1, 236 aa)
  precorrin-2 + S-adenosyl-L-methionine = precorrin-3A + S-adenosyl-L-homocysteine + H(+)
- CobJ, Precorrin-3B methylase (COG1010; EC 2.1.1.131): DBAC_RS08625 (WP_015773901.1, 250 aa)
  precorrin-3B + S-adenosyl-L-methionine = precorrin-4 + S-adenosyl-L-homocysteine + 3 H(+)
- CobL, Precorrin-6B methylase 1 (COG2241; EC 2.1.1.132): DBAC_RS08615 (WP_015773899.1, 403 aa)
  precorrin-6B + 2 S-adenosyl-L-methionine = precorrin-8X + 2 S-adenosyl-L-homocysteine + CO2 + 3 H(+)
- CobL, Precorrin-6B methylase 2 (COG2242; EC 2.1.1.132): DBAC_RS08615 (WP_015773899.1, 403 aa)
  precorrin-6B + 2 S-adenosyl-L-methionine = precorrin-8X + 2 S-adenosyl-L-homocysteine + CO2 + 3 H(+)
- CobH, Precorrin-8X methylmutase CbiC/CobH (COG2082; EC 5.4.99.61): DBAC_RS04915 (WP_015773180.1, 213 aa)
  precorrin-8X + 3 H(+) = hydrogenobyrinate
- CobB, Cobyrinic acid a,c-diamide synthase (COG1797; EC 6.3.5.9;EC6.3.5.11): DBAC_RS01480 (WP_012805494.1, 474 aa), DBAC_RS08605 (WP_015773897.1, 450 aa)
  hydrogenobyrinate + 2 L-glutamine + 2 ATP + 2 H2O = hydrogenobyrinate a,c-diamide + 2 L-glutamate + 2 ADP + 2 phosphate + 2 H(+); cob(II)yrinate + 2 L-glutamine + 2 ATP + 2 H2O = cob(II)yrinate a,c diamide + 2 L-glutamate + 2 ADP + 2 phosphate + 2 H(+)
- CobT2, Cobalamin biosynthesis cobaltochelatase CobT subunit (COG4547; EC 6.6.1.2): DBAC_RS06400 (WP_015773463.1, 599 aa)
  hydrogenobyrinate a,c-diamide + Co(2+) + ATP + H2O = cob(II)yrinate a,c diamide + ADP + phosphate + 5 H(+)
- BtuR, ATP:corrinoid adenosyltransferase (COG2109; EC 2.5.1.17): DBAC_RS00215 (WP_012805258.1, 167 aa)
  (1) 2 cob(II)alamin + reduced [electron-transfer flavoprotein] + 2 ATP = 2 adenosylcob(III)alamin + 2 triphosphate + oxidized [electron-transfer flavoprotein] + 3 H(+). (2) 2 cob(II)yrinate a,c diamide + reduced [electron-transfer flavoprotein] + 2 ATP = 2 adenosylcob(III)yrinate a,c-diamide + 2 triphosphate + oxidized [electron-transfer flavoprotein] + 3 H(+)
- CobQ, Cobyric acid synthase (COG1492; EC 6.3.5.10): DBAC_RS17245 (WP_015775607.1, 852 aa)
  adenosylcob(III)yrinate a,c-diamide + 4 L-glutamine + 4 ATP + 4 H2O = adenosylcob(III)yrate + 4 L-glutamate + 4 ADP + 4 phosphate + 4 H(+)
- CbiB, Cobalamin biosynthesis protein CobD/CbiB (COG1270; EC 6.3.1.10): DBAC_RS14450 (WP_015775050.1, 323 aa)
  (1) (R)-1-aminopropan-2-yl phosphate + adenosylcob(III)yrate + ATP = adenosylcob(III)inamide phosphate + ADP + phosphate + H(+). (2) (R)-1-aminopropan-2-ol + adenosylcob(III)yrate + ATP = adenosylcob(III)inamide + ADP + phosphate + H(+)
- CobU, Adenosyl cobinamide kinase/adenosyl cobinamide phosphate guanylyltransferase (COG2087; EC 2.7.7.62;EC 2.7.1.156): DBAC_RS15630 (WP_015775287.1, 168 aa)
  adenosylcob(III)inamide phosphate + GTP + H(+) = adenosylcob(III)inamide-GDP + diphosphate; (1) adenosylcob(III)inamide + GTP = adenosylcob(III)inamide phosphate + GDP + H(+). (2) adenosylcob(III)inamide + ATP = adenosylcob(III)inamide phosphate + ADP + H(+)
- CobS, Cobalamin synthase CobS (adenosylcobinamide-GDP ribazoletransferase) (COG0368; EC 2.7.8.26): DBAC_RS11255 (WP_015774418.1, 241 aa)
  (1) alpha-ribazole + adenosylcob(III)inamide-GDP = adenosylcob(III)alamin + GMP + H(+). (2) alpha-ribazole 5'-phosphate + adenosylcob(III)inamide-GDP = adenosylcob(III)alamin 5'-phosphate + GMP + H(+)
- CbiK, Cobalamin biosynthesis protein CbiK, Co2+ chelatase (COG4822; EC 4.99.1.3): DBAC_RS08580 (WP_015773892.1, 293 aa)
  (1) Co-sirohydrochlorin + 2 H(+) = sirohydrochlorin + Co(2+). (2) Co-precorrin-2 + 3 H(+) = precorrin-2 + Co(2+)
- SirB, Sirohydrochlorin ferrochelatase (COG2138; EC 4.99.1.3): DBAC_RS13540 (WP_015774873.1, 124 aa)
  (1) Co-sirohydrochlorin + 2 H(+) = sirohydrochlorin + Co(2+). (2) Co-precorrin-2 + 3 H(+) = precorrin-2 + Co(2+)
- CbiG, Cobalt-precorrin 5A hydrolase (COG2073; EC 3.7.1.12): DBAC_RS19825 (WP_228644971.1, 317 aa)
  Co-precorrin-5A + H2O = Co-precorrin-5B + acetaldehyde + H(+)
- CbiD, Cobalt-precorrin-5B methyltransferase (COG1903; EC 2.1.1.195): DBAC_RS08610 (WP_015773898.1, 362 aa)
  Co-precorrin-5B + S-adenosyl-L-methionine = Co-precorrin-6A + S-adenosyl-L-homocysteine
- CobT, NaMN:DMB phosphoribosyltransferase (COG2038; EC 2.4.2.21): DBAC_RS02720 (WP_012805733.1, 352 aa)
  5,6-dimethylbenzimidazole + nicotinate beta-D-ribonucleotide = alpha-ribazole 5'-phosphate + nicotinate + H(+)
Not found in this genome: CobM (COG2875), CobK (COG2099), CobN (COG1429), PduO (COG2096), CobY (COG2266), CbiZ (COG1865)
